AGORA2 Lachnospira multipara ATCC 19207: Respiration
Organism: Lachnospira multipara ATCC 19207
3 reactions and 9 genes.
Reactions are grouped by the subsystem they have in other AGORA2 strains.

- ADP [cytoplasm] + 4 H+ [extracellular] + phosphate [cytoplasm] -> ATP [cytoplasm] + H2O [cytoplasm] + 3 H+ [cytoplasm]. ATP synthase (four protons for one ATP) (EC 3.6.3.14), encoded by g.209041.CDS.1318 and unknown gene and g.209041.CDS.1904 and g.209041.CDS.1796 and g.209041.CDS.1625 and g.209041.CDS.1746 and g.209041.CDS.1533 and g.209041.CDS.1015 and g.209041.CDS.1354.
- H+ + NADH + Riboflavin -> NAD+ + Reduced riboflavin in the cytoplasm. flavin reductase (NAD) (EC 1.5.1.36, 1.5.1.41), encoded by g.209041.CDS.2139.
- Reduced ferredoxin -> Oxidized ferredoxin + Hydrogen in the cytoplasm. hydrogen:ferredoxin oxidoreductase (EC 1.12.7.2), no gene assigned.

Genes: g.209041.CDS.1318, g.209041.CDS.1904, g.209041.CDS.1796, g.209041.CDS.1625, g.209041.CDS.1746, g.209041.CDS.1533, g.209041.CDS.1015, g.209041.CDS.1354, g.209041.CDS.2139